Organism: Magnolia biondii
Source: MapMan bin assignment (PLAZA 5.0)

Genes assigned to this bin (3):
- MBI02_g21865_MAGBIO
- MBI11_g33763_MAGBIO
- MBI11_g13142_MAGBIO

MapMan bin: Multi-process regulation > phosphatidylinositol and inositol phosphate system > biosynthesis > phosphatidylinositol synthase (PIS)
Identifier: 27.5.1.1
Parent bin: Multi-process regulation > phosphatidylinositol and inositol phosphate system > biosynthesis
